Organism: Oryza sativa ssp. indica
Source: MapMan bin assignment (PLAZA 5.0)

Genes assigned to this bin (3):
- OsR498G0100033300.01
- OsR498G0204983100.01
- OsR498G0612335000.01

MapMan bin: Nutrient uptake > phosphorus assimilation > phosphate uptake > phosphate transporter (PHO1)
Identifier: 25.3.2.2
Parent bin: Nutrient uptake > phosphorus assimilation > phosphate uptake
